# Glucosinolate biosynthesis - Cucurbita moschata (crookneck pumpkin)
KEGG pathway cmos00966
Organism: Cucurbita moschata (crookneck pumpkin) (Eukaryotes > Plants > Eudicots > Cucumber family)
Derived from the reference map by orthology, which does not show that the pathway is active here.
Class: Metabolism > Biosynthesis of other secondary metabolites

Reactions
* L-Leucine <=> 4-Methyl-2-oxopentanoate. L-Leucine + 2-Oxoglutarate <=> 4-Methyl-2-oxopentanoate + L-Glutamate (R01090, EC 2.6.1.42). Catalysed by branched-chain amino acid aminotransferase: 111453686, 111454368, 111462903, 111463485.
* L-Valine <=> 3-Methyl-2-oxobutanoic acid. L-Valine + 2-Oxoglutarate <=> 3-Methyl-2-oxobutanoic acid + L-Glutamate (R01214, EC 2.6.1.42). Catalysed by branched-chain amino acid aminotransferase: 111453686, 111454368, 111462903, 111463485.
* L-Isoleucine <=> (S)-3-Methyl-2-oxopentanoic acid. L-Isoleucine + 2-Oxoglutarate <=> (S)-3-Methyl-2-oxopentanoic acid + L-Glutamate (R02199, EC 2.6.1.42). Catalysed by branched-chain amino acid aminotransferase: 111453686, 111454368, 111462903, 111463485.
* 2-(2'-Methylthio)ethylmalic acid <=> 3-(2'-Methylthio)ethylmalic acid (R08620, EC 4.2.1.170). Catalysed by 3-isopropylmalate/(R)-2-methylmalate dehydratase large subunit: 111463365.
* 2-Oxo-5-methylthiopentanoic acid <=> Homomethionine. 2-Oxo-5-methylthiopentanoic acid + L-Amino acid <=> Homomethionine + 2-Oxo acid (R08622, EC 2.6.1.-). Catalysed by branched-chain amino acid aminotransferase: 111453686, 111454368, 111462903, 111463485.
* 2-(3'-Methylthio)propylmalic acid <=> 3-(3'-Methylthio)propylmalic acid (R08624, EC 4.2.1.170). Catalysed by 3-isopropylmalate/(R)-2-methylmalate dehydratase large subunit: 111463365.
* 2-Oxo-6-methylthiohexanoic acid <=> Dihomomethionine. 2-Oxo-6-methylthiohexanoic acid + L-Amino acid <=> Dihomomethionine + 2-Oxo acid (R08626, EC 2.6.1.-). Catalysed by branched-chain amino acid aminotransferase: 111453686, 111454368, 111462903, 111463485.
* 2-(4'-Methylthio)butylmalic acid <=> 3-(4'-Methylthio)butylmalic acid (R08628, EC 4.2.1.170). Catalysed by 3-isopropylmalate/(R)-2-methylmalate dehydratase large subunit: 111463365.
* 2-(5'-Methylthio)pentylmalic acid <=> 3-(5'-Methylthio)pentylmalic acid (R08634, EC 4.2.1.170). Catalysed by 3-isopropylmalate/(R)-2-methylmalate dehydratase large subunit: 111463365.
* 2-(6'-Methylthio)hexylmalic acid <=> 3-(6'-Methylthio)hexylmalic acid (R08641, EC 4.2.1.170). Catalysed by 3-isopropylmalate/(R)-2-methylmalate dehydratase large subunit: 111463365.
* 2-(7'-Methylthio)heptylmalic acid <=> 3-(7'-Methylthio)heptylmalic acid (R08645, EC 4.2.1.170). Catalysed by 3-isopropylmalate/(R)-2-methylmalate dehydratase large subunit: 111463365.
* Links S-Glutathione-thiohydroximate and S-Cysteinylglycine-thiohydroximate. S-Glutathione-thiohydroximate + H2O <=> S-Cysteinylglycine-thiohydroximate + L-Glutamate (R13769, EC 3.4.19.16). Catalysed by glucosinolate gamma-glutamyl hydrolase: 111430531.
